Ubiquinone and other terpenoid-quinone biosynthesis in Escherichia coli ERR2221250
Subsystem of AGORA2 Escherichia coli ERR2221250, a genome-scale metabolic model of Escherichia coli ERR2221250, version 2.01. It holds 28 reactions and 15 genes.

- 2-Octaprenyl-3-methyl-6-methoxy-1,4-benzoquinone + NADPH + O2 => H2O + NADP+ + 2-Octaprenyl-3-methyl-5-hydroxy-6-methoxy-1,4-benzoquinone in the cytosol. oxidoreductase (EC 1.14.13.-), encoded by ERR2221250.contigs.RAST.CDS.2236.
- S-Adenosyl-L-methionine + 2-Octaprenyl-3-methyl-5-hydroxy-6-methoxy-1,4-benzoquinone <=> S-Adenosyl-L-homocysteine + Ubiquinone-8 in the cytosol. 3-demethylubiquinone-9 3-o-methyltransferase (EC 2.1.1.64), encoded by ERR2221250.contigs.RAST.CDS.4137.
- S-Adenosyl-L-homocysteine + Menaquinol 7 + NADP+ => 2-Demethylmenaquinone 7 + S-Adenosyl-L-methionine + NADPH in the cytosol. S-adenosylmethione,2-demthylmenaquinone methyltransferase (menaquinone 7), no gene assigned.
- 2-Demethylmenaquinone 7 + CO2 + NADH + Diphosphate => 1,4-Dihydroxy-2-naphthoate + all-trans-Heptaprenyl diphosphate + NAD+ in the cytosol. 1,4-dihydroxy-2-naphthoate polyprenyltransferase (EC 2.5.1.74), no gene assigned.
- 1,4-Dihydroxy-2-naphthoate + all-trans-Octaprenyl diphosphate => 2-Demethylmenaquinone 8 + CO2 + H+ + Diphosphate in the cytosol. 1,4-dihydroxy-2-naphthoate octaprenyltransferase, no gene assigned.
- 2-Demethylmenaquinone 8 + S-Adenosyl-L-methionine <=> S-Adenosyl-L-homocysteine + H+ + Menaquinone 8 in the cytosol. S-adenosylmethione:2-demthylmenaquinone methyltransferase (menaquinone 8), no gene assigned.
- 1,4-Dihydroxy-2-naphthoate + H+ + all-trans-Octaprenyl diphosphate => 2-Demethylmenaquinol 8 + CO2 + Diphosphate in the cytosol. 1,4-dihydroxy-2-naphthoate octaprenyltransferase (EC 2.5.1.74), no gene assigned.
- 2-Demethylmenaquinol 8 + S-Adenosyl-L-methionine => S-Adenosyl-L-homocysteine + H+ + Menaquinol 8 in the cytosol. S-adenosylmethione:2-demthylmenaquinole methyltransferase (menaquinone 8) (EC 2.1.1.163), no gene assigned.
- 2-Octaprenyl-3-methyl-5-hydroxy-6-methoxy-1,4-benzoquinol + S-Adenosyl-L-methionine => S-Adenosyl-L-homocysteine + H+ + Ubiquinol-8 in the cytosol. 3-Dimethylubiquinonol 3-methyltransferase (EC 2.1.1.64), no gene assigned.
- 2-Octaprenyl-6-hydroxyphenol + S-Adenosyl-L-methionine => 2-Octaprenyl-6-methoxyphenol + S-Adenosyl-L-homocysteine + H+ in the cytosol. 2-octaprenyl-6-hydroxyphenol methylase (EC 2.1.1.222, 2.1.1.64), encoded by ERR2221250.contigs.RAST.CDS.4137.
- 2-Octaprenyl-6-methoxyphenol + O2 => 2-Octaprenyl-6-methoxy-1,4-benzoquinone + H2O in the cytosol. 2-octaprenyl-6-methoxyphenol hydroxylase (EC 1.14.13.-), encoded by ERR2221250.contigs.RAST.CDS.5017.
- 2-Octaprenyl-6-methoxyphenol + 2 ATP + 3 H2O + NAD+ => 2-Octaprenyl-6-methoxy-1,4-benzoquinol + 2 ADP + 3 H+ + NADH + 2 phosphate in the cytosol. 2-octaprenyl-6-methoxyphenol hydroxylase (anaerobic) (EC 1.14.13.-), no gene assigned.
- 2-Octaprenyl-6-methoxy-1,4-benzoquinol + S-Adenosyl-L-methionine => 2-Octaprenyl-3-methyl-6-methoxy- 1,4-benzoquinol + S-Adenosyl-L-homocysteine + H+ in the cytosol. 2-Octaprenyl-6-methoxy-benzoquinol methylase (EC 2.1.1.201), no gene assigned.
- 2-Octaprenyl-3-methyl-6-methoxy- 1,4-benzoquinol + 2 ATP + 3 H2O + NAD+ => 2-Octaprenyl-3-methyl-5-hydroxy-6-methoxy-1,4-benzoquinol + 2 ADP + 3 H+ + NADH + 2 phosphate in the cytosol. 2-Octaprenyl-3-methyl-6-methoxy-1,4-benzoquinol hydroxylase (anaerobic) (EC 1.14.13.-), no gene assigned.
- chorismate => 4-hydroxybenzoate + Pyruvate in the cytosol. Chorismate pyruvate lyase (EC 4.1.3.40), encoded by ERR2221250.contigs.RAST.CDS.3043.
- 4-hydroxybenzoate + all-trans-Octaprenyl diphosphate => 3-Octaprenyl-4-hydroxybenzoate + Diphosphate in the cytosol. Hydroxybenzoate octaprenyltransferase (EC 2.5.1.39), encoded by ERR2221250.contigs.RAST.CDS.3044.
- 3-Octaprenyl-4-hydroxybenzoate + H+ => 2-Octaprenylphenol + CO2 in the cytosol. Octaprenyl-hydroxybenzoate decarboxylase (EC 4.1.1.-), encoded by ERR2221250.contigs.RAST.CDS.980 or ERR2221250.contigs.RAST.CDS.594.
- 2-Octaprenylphenol + H+ + NADPH + O2 => 2-Octaprenyl-6-hydroxyphenol + H2O + NADP+ in the cytosol. R04987 (EC 1.14.13.-), encoded by ERR2221250.contigs.RAST.CDS.974.
- 2-Octaprenylphenol + 2 ATP + 3 H2O + NAD+ => 2-Octaprenyl-6-hydroxyphenol + 2 ADP + 3 H+ + NADH + 2 phosphate in the cytosol. 2-Octaprenylphenol hydroxylase (anaerobic), no gene assigned.
- 2-Oxoglutarate + H+ + Isochorismate <=> 2-Succinyl-6-hydroxy-2,4-cyclohexadiene-1-carboxylate + CO2 + Pyruvate in the cytosol. 2 succinyl 6 hydroxy 2 4 cyclohexadiene 1 carboxylate synthase (EC 4.2.99.20, 2.2.1.9), no gene assigned.
- 2-Succinyl-6-hydroxy-2,4-cyclohexadiene-1-carboxylate => H2O + o-Succinylbenzoate in the cytosol. O-succinylbenzoate-CoA synthase (EC 4.2.1.-), encoded by ERR2221250.contigs.RAST.CDS.4104.
- ATP + CoA + o-Succinylbenzoate => AMP + Diphosphate + O-Succinylbenzoyl-CoA in the cytosol. o-succinylbenzoate-CoA ligase (EC 6.2.1.26), encoded by ERR2221250.contigs.RAST.CDS.4105.
- H+ + O-Succinylbenzoyl-CoA => 1,4-Dihydroxy-2-naphthoyl-CoA + H2O in the cytosol. 1,4-dihydroxy-2-naphthoyl-CoA synthase, encoded by ERR2221250.contigs.RAST.CDS.4103.
- 1,4-Dihydroxy-2-naphthoyl-CoA + H2O => CoA + 1,4-Dihydroxy-2-naphthoate + H+ in the cytosol. 1,4-dihydroxy-2-naphthoyl-CoA hydrolase, no gene assigned.
- O-Succinylbenzoyl-CoA => CoA + 1,4-Dihydroxy-2-naphthoate in the cytosol. naphthoate synthase (EC 4.1.3.36), encoded by ERR2221250.contigs.RAST.CDS.4103.
- chorismate <=> Isochorismate in the cytosol. isochorismate synthase (EC 5.4.99.6), encoded by ERR2221250.contigs.RAST.CDS.4100 or ERR2221250.contigs.RAST.CDS.2175 or ERR2221250.contigs.RAST.CDS.4100.
- 2-Oxoglutarate + H+ + Isochorismate => 2-Succinyl-5-enolpyruvyl-6-hydroxy-3-cyclohexene-1-carboxylate + CO2 in the cytosol. 2-succinyl-5-enolpyruvyl-6-hydroxy-3-cyclohexene-1-carboxylic-acid synthase (EC 2.2.1.9), encoded by ERR2221250.contigs.RAST.CDS.4101.
- 2-Succinyl-5-enolpyruvyl-6-hydroxy-3-cyclohexene-1-carboxylate => 2-Succinyl-6-hydroxy-2,4-cyclohexadiene-1-carboxylate + Pyruvate in the cytosol. 2-succinyl-6-hydroxy-2,4-cyclohexadiene-1-carboxylate synthase (EC 4.2.99.20), encoded by ERR2221250.contigs.RAST.CDS.4102.

Genes: ERR2221250.contigs.RAST.CDS.2236, ERR2221250.contigs.RAST.CDS.5017, ERR2221250.contigs.RAST.CDS.3043, ERR2221250.contigs.RAST.CDS.4103, ERR2221250.contigs.RAST.CDS.4137, ERR2221250.contigs.RAST.CDS.3044, ERR2221250.contigs.RAST.CDS.4100, ERR2221250.contigs.RAST.CDS.2175, ERR2221250.contigs.RAST.CDS.974, ERR2221250.contigs.RAST.CDS.980, ERR2221250.contigs.RAST.CDS.594, ERR2221250.contigs.RAST.CDS.4101, ERR2221250.contigs.RAST.CDS.4102, ERR2221250.contigs.RAST.CDS.4105, ERR2221250.contigs.RAST.CDS.4104